# Peinf101Scf00500g00007 targets

Organism: Petunia inflata
Source: PlantRegMap
Method: promoter scan with the factor's binding motif, no further support

Genes with the motif in their promoter (374):
Peinf101Scf01347g02017 Peinf101Scf00125g09013 Peinf101Scf00145g05002 Peinf101Scf00762g01006 Peinf101Scf00413g11024 Peinf101Scf00734g12029 Peinf101Scf00055g06012 Peinf101Scf04640g00028 Peinf101Scf00167g09010 Peinf101Scf00068g04022 Peinf101Scf00797g12004 Peinf101Scf11239g00004 Peinf101Scf01153g04001 Peinf101Scf04235g00002 Peinf101Scf00570g02018 Peinf101Scf00101g01037 Peinf101Scf18903g00001 Peinf101Scf16260g00004 Peinf101Scf00567g00018 Peinf101Scf02573g01014 Peinf101Scf04888g00011 Peinf101Scf01768g00002 Peinf101Scf01353g02047 Peinf101Scf01011g00006 Peinf101Scf01272g01012
Peinf101Scf01186g02021 Peinf101Scf00889g04019 Peinf101Scf00146g16014 Peinf101Scf00639g04003 Peinf101Scf01201g01016 Peinf101Scf03700g00027 Peinf101Scf00487g02002 Peinf101Scf00567g04036 Peinf101Scf00557g00013 Peinf101Scf00735g00009 Peinf101Scf01553g03023 Peinf101Ctg13266148g00001 Peinf101Scf00125g02029 Peinf101Scf00842g02001 Peinf101Scf05146g00009 Peinf101Scf03608g00014 Peinf101Scf01436g11020 Peinf101Scf01262g06018 Peinf101Scf01189g00001 Peinf101Scf00267g11002 Peinf101Scf04863g00013 Peinf101Scf01001g00032 Peinf101Scf01329g04013 Peinf101Scf00461g05021 Peinf101Scf05205g00012
Peinf101Scf01035g06059 Peinf101Scf00076g14015 Peinf101Scf01416g02027 Peinf101Scf00661g02041 Peinf101Scf01550g02017 Peinf101Scf06158g00010 Peinf101Scf02382g08031 Peinf101Scf01183g00007 Peinf101Scf00168g02010 Peinf101Scf01262g08014 Peinf101Scf02652g00073 Peinf101Scf00331g05013 Peinf101Scf00226g27004 Peinf101Scf01149g06010 Peinf101Scf00969g03022 Peinf101Scf01341g01005 Peinf101Scf02251g03003 Peinf101Scf01072g00013 Peinf101Scf03230g00020 Peinf101Scf00001g26038 Peinf101Scf01813g00010 Peinf101Scf00330g10030 Peinf101Scf00861g03019 Peinf101Scf00809g06005 Peinf101Scf02474g00011
Peinf101Scf03171g01032 Peinf101Scf00763g05004 Peinf101Scf01482g13018 Peinf101Scf00435g04010 Peinf101Scf00192g02020 Peinf101Scf00791g03029 Peinf101Scf00856g00010 Peinf101Scf01482g00034 Peinf101Scf01174g09006 Peinf101Scf00879g08001 Peinf101Scf01093g11017 Peinf101Scf00500g18001 Peinf101Scf00559g14011 Peinf101Scf01199g03002 Peinf101Scf00527g21019 Peinf101Scf00229g04017 Peinf101Scf00076g14017 Peinf101Scf00229g08007 Peinf101Scf00962g07043 Peinf101Scf00504g08009 Peinf101Scf00337g05044 Peinf101Scf00175g16021 Peinf101Scf01016g03001 Peinf101Scf03058g00017 Peinf101Scf02502g03028
Peinf101Scf00879g08023 Peinf101Scf02353g00018 Peinf101Scf03679g05046 Peinf101Scf00318g16029 Peinf101Scf00692g03015 Peinf101Scf00211g04004 Peinf101Scf00762g11019 Peinf101Scf05130g00017 Peinf101Scf01943g00002 Peinf101Ctg13694859g00003 Peinf101Scf00040g09003 Peinf101Scf01109g03013 Peinf101Scf00545g03028 Peinf101Scf00289g11005 Peinf101Scf00461g01020 Peinf101Scf00354g01017 Peinf101Scf00044g04002 Peinf101Scf01889g15061 Peinf101Scf00902g01028 Peinf101Scf00732g01022 Peinf101Scf01595g09008 Peinf101Scf00558g03018 Peinf101Scf02242g00026 Peinf101Scf02361t00001 Peinf101Scf00303g15009
Peinf101Scf01458g00002 Peinf101Scf00264g06029 Peinf101Scf01940g00015 Peinf101Scf00359g08036 Peinf101Scf00606g01017 Peinf101Scf00041g14007 Peinf101Scf01632g07042 Peinf101Scf00434g09012 Peinf101Scf00734g01017 Peinf101Scf01605g06013 Peinf101Scf00252g03012 Peinf101Scf00022g01027 Peinf101Scf02941g00011 Peinf101Scf01468g01019 Peinf101Scf01467g00015 Peinf101Scf00484g00012 Peinf101Scf02621g00013 Peinf101Scf16891g00005 Peinf101Scf00056g04008 Peinf101Scf00088t06001 Peinf101Scf00152g00003 Peinf101Scf02326g02032 Peinf101Scf00424g01011 Peinf101Scf01380g04003 Peinf101Scf01609g02006
Peinf101Scf01820g00006 Peinf101Scf05010g00007 Peinf101Scf00567g05003 Peinf101Scf01115g01029 Peinf101Scf00056g06002 Peinf101Scf00726g04019 Peinf101Scf01468g07025 Peinf101Scf00120g14032 Peinf101Scf02339g05008 Peinf101Scf00061g07020 Peinf101Scf00825g01002 Peinf101Scf00055g08020 Peinf101Scf00559g04019 Peinf101Scf00258g04019 Peinf101Scf01016g04021 Peinf101Scf00131g01012 Peinf101Scf00197g12027 Peinf101Scf00102g11006 Peinf101Scf00070g05005 Peinf101Scf00142t16001 Peinf101Scf04304g00023 Peinf101Scf00446g00030 Peinf101Scf02764g00025 Peinf101Scf01553g03013 Peinf101Scf01469g02026
Peinf101Scf00947g02007 Peinf101Scf00229g09006 Peinf101Scf00528g01013 Peinf101Scf03754g01026 Peinf101Scf00032g12002 Peinf101Scf00665g02034 Peinf101Scf01593g04024 Peinf101Scf00756g05053 Peinf101Scf01118g07007 Peinf101Scf00146g15025 Peinf101Scf00590g20034 Peinf101Scf00229g17010 Peinf101Scf00822g00017 Peinf101Scf00336g23037 Peinf101Scf01326g07019 Peinf101Scf05205g00009 Peinf101Scf00650g21042 Peinf101Scf00236g14010 Peinf101Scf17769g00001 Peinf101Scf01035g06062 Peinf101Scf00229g00019 Peinf101Scf00085g09002 Peinf101Scf03679g03027 Peinf101Scf00830g01013 Peinf101Scf00594g03006
Peinf101Scf02137g00058 Peinf101Scf00556g00005 Peinf101Scf00178t01001 Peinf101Scf00035g08004 Peinf101Scf01057g03035 Peinf101Scf01889g14051 Peinf101Scf00342g02014 Peinf101Scf00151g15028 Peinf101Scf01851g00029 Peinf101Scf03039g03012 Peinf101Scf16758g00001 Peinf101Scf00571t04001 Peinf101Scf00194g06010 Peinf101Scf00193g14015 Peinf101Scf00290g02027 Peinf101Scf04351g00008 Peinf101Scf02326g03025 Peinf101Scf00044g18001 Peinf101Scf00218g00010 Peinf101Scf00962g09020 Peinf101Scf01521g00016 Peinf101Scf00267g02032 Peinf101Scf00175g19009 Peinf101Scf04017g01080 Peinf101Scf01317g07024
Peinf101Scf03510g01020 Peinf101Ctg13364766g00003 Peinf101Scf00787g02009 Peinf101Scf02138g03035 Peinf101Scf00622g08001 Peinf101Scf00463g03011 Peinf101Scf00084g04003 Peinf101Scf00256g09004 Peinf101Scf00737g07011 Peinf101Scf01046t04001 Peinf101Scf00575g01023 Peinf101Scf01292g07025 Peinf101Scf00145g17002 Peinf101Scf00837t13001 Peinf101Scf02395g03056 Peinf101Scf00902g00018 Peinf101Scf00118g09019 Peinf101Scf00146g05036 Peinf101Scf00889g05023 Peinf101Scf02778g00053 Peinf101Scf00231g07028 Peinf101Scf01072g00015 Peinf101Scf00227g07017 Peinf101Scf00151g00004 Peinf101Scf00345g11024
Peinf101Scf00252g07004 Peinf101Scf00013g00008 Peinf101Scf00197g28023 Peinf101Scf01393g05002 Peinf101Scf05095g00030 Peinf101Scf01553g03004 Peinf101Scf05741g00003 Peinf101Scf00665g03037 Peinf101Scf02160g05008 Peinf101Scf01063g14029 Peinf101Scf04383g00007 Peinf101Scf00300g14001 Peinf101Scf01889g16011 Peinf101Scf00254g00011 Peinf101Scf00303g09019 Peinf101Scf01642g02002 Peinf101Scf02206g00009 Peinf101Scf02393g02016 Peinf101Scf00244g02026 Peinf101Scf00811g00051 Peinf101Scf05577g00078 Peinf101Scf00122g06032 Peinf101Scf02187g03028 Peinf101Scf01272g04033 Peinf101Scf01878g01009
Peinf101Scf05146g00004 Peinf101Scf01208g01028 Peinf101Scf00620g06004 Peinf101Scf00259g03007 Peinf101Scf00650g19032 Peinf101Scf00086g01006 Peinf101Scf05410g01036 Peinf101Scf00056g04004 Peinf101Scf00925g15017 Peinf101Scf01648g06021 Peinf101Scf00832g00020 Peinf101Scf01626g00002 Peinf101Scf00613g11004 Peinf101Scf02279g01008 Peinf101Scf00657g02010 Peinf101Scf01183g00010 Peinf101Scf00524g00005 Peinf101Scf00482g01022 Peinf101Scf02710g01037 Peinf101Scf01214g04051 Peinf101Scf02563g00002 Peinf101Scf00587g02004 Peinf101Scf01350t00001 Peinf101Scf00968g02006 Peinf101Scf02042g00003
Peinf101Scf00557g00008 Peinf101Scf00871g04014 Peinf101Scf00421g17007 Peinf101Scf02502g04057 Peinf101Scf00726g00009 Peinf101Scf00961g01003 Peinf101Scf00657g03027 Peinf101Scf00034g02007 Peinf101Scf01458g00031 Peinf101Scf01996g01037 Peinf101Scf01738g07016 Peinf101Scf03855g00033 Peinf101Scf00029g03025 Peinf101Scf00889g02007 Peinf101Scf00559g14018 Peinf101Scf06610g00041 Peinf101Scf05428g00001 Peinf101Scf00789g06006 Peinf101Scf00500g01045 Peinf101Scf00197g03012 Peinf101Scf01203g05015 Peinf101Scf02569g04007 Peinf101Scf01401g01036 Peinf101Scf00060g01011 Peinf101Scf04166g00018
Peinf101Scf01267g01035 Peinf101Scf00961g06021 Peinf101Scf01724g00004 Peinf101Scf00001g27019 Peinf101Scf00661g05033 Peinf101Scf00763g01022 Peinf101Scf00889g03041 Peinf101Scf00898g00006 Peinf101Scf00500g07031 Peinf101Scf01187g01015 Peinf101Scf00358g04002 Peinf101Scf00824g00008 Peinf101Scf00887g01035 Peinf101Scf00531g01015 Peinf101Scf03661g00029 Peinf101Scf01097g07010 Peinf101Scf00269g04015 Peinf101Scf02792g00017 Peinf101Scf01572g00007 Peinf101Scf00007g09003 Peinf101Scf01452g14035 Peinf101Scf01633g01033 Peinf101Scf00531g01007 Peinf101Scf00125g12042 Peinf101Scf00076g11012
Peinf101Scf02578g02001 Peinf101Scf00567g05019 Peinf101Scf02216g00012 Peinf101Scf00168g32002 Peinf101Scf02872g01031 Peinf101Scf01436g05011 Peinf101Scf02740g00011 Peinf101Scf00150g04013 Peinf101Scf00909g17003 Peinf101Ctg13350408g00001 Peinf101Scf00879g10016 Peinf101Scf00318g10010 Peinf101Scf00001g00023 Peinf101Scf01586g03002 Peinf101Scf02279g04044 Peinf101Scf00782g10041 Peinf101Scf10361g00004 Peinf101Scf00078g03001 Peinf101Scf05215g00001 Peinf101Scf00435g06006 Peinf101Scf02382g04010 Peinf101Scf00371g01021 Peinf101Scf00475g15002 Peinf101Scf03927g00004
